CDC6 association with the ORC:origin complex

Organism: Saccharomyces cerevisiae
Source: Reactome R-SCE-68689

Inferred computationally, by protein orthology, from the curated human pathway; names of forms and residue numbers follow that pathway's proteins.

Part of: Assembly of the pre-replicative complex

PMID: 10712901, 9566895, 11532947, 11046155, 9312054, 10995389, 7641697, 9520412, 10339564, 9889196, 10801458

Steps:

Step 1. CDC6 association with ORC(1-6) at replication origins
Equation: CDC6 + ORC(1-6):origin of replication -> ORC(1-6):CDC6:origin of replication
Compartment: nucleoplasm
Where:
  ORC(1-6):origin of replication = complex of ORC(1-5):origin of replication, Ghost homologue of p-T195-ORC6
  ORC(1-5):origin of replication = complex of ORC(1-5), Ghost homologue of origin of replication
  ORC(1-5) = complex of ORC(2-5), ORC1
  ORC(2-5) = complex of ORC4, ORC2:ORC3:ORC5
  ORC2:ORC3:ORC5 = complex of ORC2:ORC3, ORC5
  ORC2:ORC3 = complex of ORC2, ORC3
  ORC(1-6):CDC6:origin of replication = complex of CDC6, ORC(1-6):origin of replication
PMID: 15684404, 15707891, 22405012, 23851460, 32848132, 25762138, 28112645, 29899147, 34131285

Members (6): CDC6, ORC1, ORC2, ORC3, ORC4, ORC5